Organism: Lachancea meyersii CBS 8951. Proteins placed by automatic annotation (unreviewed entries).

Member: UDP-glucose--hexose-1-phosphate uridylyltransferase (EC 2.7.7.12). Genes: LAME_0A03950G (A0A1G4INL9)
  alpha-D-galactose 1-phosphate + UDP-alpha-D-glucose = alpha-D-glucose 1-phosphate + UDP-alpha-D-galactose [RHEA:13989]

Pathway: galactose metabolism (carbohydrate metabolism) in Lachancea meyersii CBS 8951.
